# Amino acid metabolism > degradation > branched-chain amino acid > branched-chain alpha-keto acid dehydrogenase complex > lipoamide acyltransferase component E2

Organism: Malus domestica
Source: MapMan bin assignment (PLAZA 5.0)

Genes assigned to this bin (1):
- MD13G1165700

Identifier: 4.2.7.2.2
Parent bin: Amino acid metabolism > degradation > branched-chain amino acid > branched-chain alpha-keto acid dehydrogenase complex
